A KEGG organism pathway
Organism: Corynebacterium occultum (Prokaryotes > Bacteria > Actinomycetota > Corynebacterium)
Derived from the reference map by orthology, which does not show that the pathway is active here.

[Reactions]
- 3-Oxopropanoate => Acetyl-CoA. 3-Oxopropanoate + CoA + NAD+ <=> Acetyl-CoA + CO2 + NADH + H+ (R00705, EC 1.2.1.18, 1.2.1.27). Catalysed by malonate-semialdehyde dehydrogenase (acetylating) / methylmalonate-semialdehyde dehydrogenase: iolA (COCCU_03170).
- 3-Oxopropanoate => Acetyl-CoA. 3-Oxopropanoate + CoA + NADP+ <=> Acetyl-CoA + CO2 + NADPH + H+ (R00706, EC 1.2.1.18). Catalysed by malonate-semialdehyde dehydrogenase (acetylating) / methylmalonate-semialdehyde dehydrogenase: iolA.
- beta-Alanine <=> 3-Oxopropanoate. beta-Alanine + 2-Oxoglutarate <=> 3-Oxopropanoate + L-Glutamate (R00908, EC 2.6.1.55). Catalysed by taurine---2-oxoglutarate transaminase: davT1 (COCCU_03165), davT2 (COCCU_10330).
- beta-Alanine => Pantothenate. ATP + (R)-Pantoate + beta-Alanine <=> AMP + Diphosphate + Pantothenate (R02473, EC 6.3.2.1). Catalysed by pantoate--beta-alanine ligase: panC1 (COCCU_00785), panC2 (COCCU_12080).
- L-Aspartate => beta-Alanine. L-Aspartate <=> beta-Alanine + CO2 (R00489, EC 4.1.1.11). Catalysed by aspartate 1-decarboxylase: panD2 (COCCU_11460).

Name of this pathway: beta-Alanine metabolism - Corynebacterium occultum
KEGG pathway cok00410
Class: Metabolism > Metabolism of other amino acids
